Cellular responses to mechanical stimuli

Organism: Dictyostelium discoideum
Source: Reactome R-DDI-9855142; GO: cellular response to mechanical stimulus (GO:0071260)

Inferred computationally, by protein orthology, from the curated human pathway; names of forms and residue numbers follow that pathway's proteins.

References, PMID: 37615786, 35300215, 33422128, 37595342, 30026699, 24965068, 36603156, 37863105, 38433863, 34245936, 36368521, 32550039, 34312536

Parent pathway: Cellular responses to stimuli
Contains the pathways:
- Response of endothelial cells to shear stress

Participating genes (sub-pathways included) (31): DDB_G0279767, DDB_G0288795, DDB_G0290073, DDB_G0293846, dstA, dstB, dstC, dstD, gbqA, gpaA, gpaB, gpaC, gpaD, gpaE, gpaF, gpaG, gpaH, gpaJ, gpaK, gpaL, lst8, pdkA, piaA, pkaC, pkaD, pkaR, pkbA, pkgD, redB, ripA, tor